Organism: Streptomyces turgidiscabies Car8. Proteins placed by automatic annotation (unreviewed entries).

Member: 3-hydroxyacyl-CoA dehydrogenase (EC 1.1.1.35). Genes: STRTUCAR8_09108 (L7EQW0), STRTUCAR8_08323 (L7EYM0)
  a (3S)-3-hydroxyacyl-CoA + NAD(+) = a 3-oxoacyl-CoA + NADH + H(+) [RHEA:22432]

Pathway: fatty acid beta-oxidation (lipid metabolism) in Streptomyces turgidiscabies Car8.
